Organism: Limisphaera ngatamarikiensis. Proteins placed by automatic annotation (unreviewed entries).

Sub-pathway: phenylpyruvate from prephenate
Step 1 of 1: prephenate dehydratase (EC 4.2.1.51); chorismate mutase (EC 5.4.99.5). Genes: pheA (G4L39_08890, A0A6M1S2B1)
  prephenate + H(+) = 3-phenylpyruvate + CO2 + H2O [RHEA:21648]
  chorismate = prephenate [RHEA:13897]

Pathway: L-phenylalanine biosynthesis (amino-acid biosynthesis) in Limisphaera ngatamarikiensis.
